CDP-diacylglycerol biosynthesis in Actinoplanes friuliensis DSM 7358

Class: Phospholipid metabolism. Proteins placed by automatic annotation (unreviewed entries).

Sub-pathway: CDP-diacylglycerol from sn-glycerol 3-phosphate
Step 3 of 3: phosphatidate cytidylyltransferase (EC 2.7.7.41). Genes: AFR_36200 (U5WC14)
  a 1,2-diacyl-sn-glycero-3-phosphate + CTP + H(+) = a CDP-1,2-diacyl-sn-glycerol + diphosphate [RHEA:16229]
